Cytosolic glycolysis

Organism: Corymbia citriodora
Source: Plant Reactome R-CCI-1119570; GO: glycolytic process (GO:0006096)

Inferred computationally, by protein orthology, from the curated rice pathway; names of forms and residue numbers follow that pathway's proteins.

Part of: Carbohydrate metabolism

Steps, following the curated links (steps without a link are placed after those that make their inputs):

Reaction 1: Fructose 1,6-bisphosphate <=> dihydroxyacetone phosphate + glyceraldehyde 3-phosphate [cytosol]
Inputs: F1,6PP
Outputs: DHAP + GA3P
Compartment: cytosol
Catalysed by: fructose-bisphosphate aldolase, fructose-bisphosphate aldolase activity (EC 4.1.2.13)
Where:
  F1,6PP = beta-D-fructofuranose 1,6-bisphosphate(4-)
  DHAP = glycerone phosphate(2-)
  GA3P = D-glyceraldehyde 3-phosphate(2-)
  fructose-bisphosphate aldolase = any of gene-BT93_B1925
Followed by: step 2
Leads on, in another pathway, to: Fructose-bisphosphatase (in Calvin cycle); D-glyceraldehyde 3-phosphate <=> dihydroxyacetone phosphate (in Calvin cycle)

Reaction 2: D-glyceraldehyde 3-phosphate + NAD+ + orthophosphate <=> 1,3-bisphospho-D-glycerate + NADH + H+ [cytosol]
Inputs: GA3P + NAD+ + Pi
Outputs: 1,3BPG + NADH + H+
Compartment: cytosol
Catalysed by: Homologues of glyceraldehyde-3-phosphate dehydrogenase (LOC_OS08G03290.1), glyceraldehyde-3-phosphate dehydrogenase (NAD+) (phosphorylating) activity (EC 1.2.1.12)
Where:
  1,3BPG = 3-phosphonato-D-glyceroyl phosphate(4-)
  Homologues of glyceraldehyde-3-phosphate dehydrogenase (LOC_OS08G03290.1) = any of gene-BT93_J1589, gene-BT93_H3437, gene-BT93_G1859, gene-BT93_G1858
Followed by: step 3
Leads on, in another pathway, to: 1,3-bisphospho-D-glycerate + ADP <=> 3-phosphoglycerate + ATP (in Calvin cycle); Fructose 1,6-bisphosphate <=> dihydroxyacetone phosphate + glyceraldehyde 3-phosphate (in Calvin cycle)

Reaction 3: 1,3-bisphospho-D-glycerate + ADP <=> 3-phosphoglycerate + ATP [cytosol]
Inputs: 1,3BPG + ADP
Outputs: 3PG + ATP
Compartment: cytosol
Catalysed by: phosphoglycerate kinase, phosphoglycerate kinase activity (EC 2.7.2.3)
Where:
  3PG = 3-phosphonato-D-glycerate(3-)
  phosphoglycerate kinase = any of gene-BT93_L3295
Leads on, in another pathway, to: Glyceraldehyde-3-phosphate dehydrogenase (NAD(P)) (phosphorylating) (in Calvin cycle)

Reaction 4: alpha-D-glucose 6-phosphate <=> fructose-6-phosphate [cytosol]
Inputs: G6P
Outputs: Fru(6)P
Compartment: cytosol
Catalysed by: glucose 6-phosphate isomerases, glucose-6-phosphate isomerase activity (EC 5.3.1.9)
Where:
  G6P = alpha-D-glucose 6-phosphate(2-)
  Fru(6)P = beta-D-fructofuranose 6-phosphate(2-)
  glucose 6-phosphate isomerases = any of gene-BT93_F0371, Homologues of glucose-6-phosphate isomerase
  Homologues of glucose-6-phosphate isomerase = any of gene-BT93_F1843, gene-BT93_G1066
Follows, from another pathway: Phosphoglucomutase (in Starch biosynthesis)

Participating genes (9): gene-BT93_B1925, gene-BT93_F0371, gene-BT93_F1843, gene-BT93_G1066, gene-BT93_G1858, gene-BT93_G1859, gene-BT93_H3437, gene-BT93_J1589, gene-BT93_L3295